PRRC2C: predicted functional interactions
Reactome functional interaction network. Organism: Homo sapiens.

PRRC2C has a predicted functional interaction (classifier score) with ANLN (0.88), DDX3X (0.88), FMR1 (0.91), G3BP1 (0.88), G3BP2 (0.88), PRRC2A (0.89), RBM47 (0.93), TOP2A (0.88), UBAP2L (0.95).